Molybdopterin biosynthesis in Sesamum indicum

Class: Cofactor biosynthesis. Proteins placed by automatic annotation (unreviewed entries).

Member: molybdopterin synthase (EC 2.8.1.12). Genes: LOC105170980 (A0A6I9U1A4)
  2 [molybdopterin-synthase sulfur-carrier protein]-C-terminal-Gly-aminoethanethioate + cyclic pyranopterin phosphate + H2O = molybdopterin + 2 [molybdopterin-synthase sulfur-carrier protein]-C-terminal Gly-Gly + 2 H(+) [RHEA:26333]
Member: molybdopterin molybdotransferase (EC 2.10.1.1); molybdopterin adenylyltransferase (EC 2.7.7.75). Genes: LOC105170977 (A0A6I9TYP6)
  adenylyl-molybdopterin + molybdate = Mo-molybdopterin + AMP + H(+) [RHEA:35047]
  molybdopterin + ATP + H(+) = adenylyl-molybdopterin + diphosphate [RHEA:31331]
Member: molybdopterin-synthase adenylyltransferase (EC 2.7.7.80); molybdopterin synthase sulfurtransferase (EC 2.8.1.11). Genes: LOC105170538 (A0A6I9TZW6)
  [molybdopterin-synthase sulfur-carrier protein]-C-terminal Gly-Gly + ATP + H(+) = [molybdopterin-synthase sulfur-carrier protein]-C-terminal Gly-Gly-AMP + diphosphate [RHEA:43616]
  [molybdopterin-synthase sulfur-carrier protein]-C-terminal Gly-Gly-AMP + S-sulfanyl-L-cysteinyl-[cysteine desulfurase] + AH2 = [molybdopterin-synthase sulfur-carrier protein]-C-terminal-Gly-aminoethanethioate + L-cysteinyl-[cysteine desulfurase] + A + AMP + 2 H(+) [RHEA:48612]
Member: cyclic pyranopterin monophosphate synthase (EC 4.6.1.17). Genes: LOC105173730 (A0A6I9U880)
  (8S)-3',8-cyclo-7,8-dihydroguanosine 5'-triphosphate = cyclic pyranopterin phosphate + diphosphate [RHEA:49580]
Member: cyclic pyranopterin monophosphate synthase (EC 4.6.1.17); GTP 3',8-cyclase (EC 4.1.99.22). Genes: LOC105168520 (A0A6I9TM19)
  (8S)-3',8-cyclo-7,8-dihydroguanosine 5'-triphosphate = cyclic pyranopterin phosphate + diphosphate [RHEA:49580]
  GTP + AH2 + S-adenosyl-L-methionine = (8S)-3',8-cyclo-7,8-dihydroguanosine 5'-triphosphate + 5'-deoxyadenosine + L-methionine + A + H(+) [RHEA:49576]
Other members. Genes: LOC105179610 (A0A6I9UII1)
